Tetrahydrofolate biosynthesis in Neoroseomonas alkaliterrae

Class: Cofactor biosynthesis. Proteins placed by automatic annotation (unreviewed entries).

Sub-pathway: 7,8-dihydrofolate from 2-amino-4-hydroxy-6-hydroxymethyl-7,8-dihydropteridine diphosphate and 4-aminobenzoate
Step 2 of 2: tetrahydrofolate synthase (EC 6.3.2.17). Genes: FHS88_003604 (A0A840Y509)
  (6S)-5,6,7,8-tetrahydrofolyl-(gamma-L-Glu)(n) + L-glutamate + ATP = (6S)-5,6,7,8-tetrahydrofolyl-(gamma-L-Glu)(n+1) + ADP + phosphate + H(+) [RHEA:10580]

Not placed at a step:
Other members. Genes: FHS88_002184 (A0A840XN99)
